L-arginine biosynthesis in Pseudarthrobacter sulfonivorans

Class: Amino-acid biosynthesis. Proteins placed by automatic annotation (unreviewed entries).

Sub-pathway: N(2)-acetyl-L-ornithine from L-glutamate
Step 1 of 4: amino-acid N-acetyltransferase (EC 2.3.1.1); glutamate N-acetyltransferase (EC 2.3.1.35). Genes: argJ (AU252_02900, A0A0U3PDA0)
  L-glutamate + acetyl-CoA = N-acetyl-L-glutamate + CoA + H(+) [RHEA:24292]
  N(2)-acetyl-L-ornithine + L-glutamate = N-acetyl-L-glutamate + L-ornithine [RHEA:15349]
Step 2 of 4: acetylglutamate kinase (EC 2.7.2.8). Genes: argB (AU252_02895, A0A0U3FMZ7)
  N-acetyl-L-glutamate + ATP = N-acetyl-L-glutamyl 5-phosphate + ADP [RHEA:14629]
Step 3 of 4: N-acetyl-gamma-glutamyl-phosphate reductase (EC 1.2.1.38). Genes: argC (AU252_02905, A0A0U3QAB9)
  N-acetyl-L-glutamate 5-semialdehyde + phosphate + NADP(+) = N-acetyl-L-glutamyl 5-phosphate + NADPH + H(+) [RHEA:21588]
Step 4 of 4: acetylornithine transaminase (EC 2.6.1.11). Genes: argD (AU252_02890, A0A0U3GM20)
  N(2)-acetyl-L-ornithine + 2-oxoglutarate = N-acetyl-L-glutamate 5-semialdehyde + L-glutamate [RHEA:18049]

Sub-pathway: carbamoyl phosphate from bicarbonate
Step 1 of 1: carbamoyl-phosphate synthase (glutamine-hydrolyzing) (EC 6.3.5.5). Genes: carA (AU252_21015, A0A0U3QP83)
  hydrogencarbonate + L-glutamine + 2 ATP + H2O = carbamoyl phosphate + L-glutamate + 2 ADP + phosphate + 2 H(+) [RHEA:18633]
  L-glutamine + H2O = L-glutamate + NH4(+) [RHEA:15889]
Step 1 of 1: carbamoyl-phosphate synthase (glutamine-hydrolyzing) (EC 6.3.5.5); carbamoyl-phosphate synthase (ammonia) (EC 6.3.4.16). Genes: carB (AU252_21020, A0A0U3R2H1)
  hydrogencarbonate + L-glutamine + 2 ATP + H2O = carbamoyl phosphate + L-glutamate + 2 ADP + phosphate + 2 H(+) [RHEA:18633]
  hydrogencarbonate + NH4(+) + 2 ATP = carbamoyl phosphate + 2 ADP + phosphate + 2 H(+) [RHEA:18029]

Sub-pathway: L-arginine from L-ornithine and carbamoyl phosphate
Step 2 of 3: argininosuccinate synthase (EC 6.3.4.5). Genes: argG (AU252_02875, A0A0U3P7P3)
  L-citrulline + L-aspartate + ATP = 2-(N(omega)-L-arginino)succinate + AMP + diphosphate + H(+) [RHEA:10932]
Step 3 of 3: argininosuccinate lyase (EC 4.3.2.1). Genes: argH (AU252_02870, A0A0U2X8D1)
  2-(N(omega)-L-arginino)succinate = fumarate + L-arginine [RHEA:24020]

Not placed at a step:
Other members. Genes: argR (AU252_02880, A0A0U3QIX9), AU252_13350 (A0A0U3QW75)
